MapMan bin: Protein biosynthesis > organelle machinery > peptide deformylation > formylmethionine deformylase (PDF)
Species: Musa acuminata
Database: MapMan bin assignment (PLAZA 5.0)
Identifier: 17.7.6.1
Parent bin: Protein biosynthesis > organelle machinery > peptide deformylation

Genes assigned to this bin (2):
- Ma04_g24520
- Ma04_g25130
